Oryza sativa japonica: enzymatic reactions outside pathways, EC 2.1 (part 2 of 2)

Source: OryzaCyc

Reactions (part 2 of 2):
- S-adenosyl-L-methionine + a 2-methoxy-6-(all-trans-polyprenyl)benzene-1,4-diol => a 6-methoxy-3-methyl-2-all-trans-polyprenyl-1,4-benzoquinol + S-adenosyl-L-homocysteine + H+ (EC 2.1.1.201; RXN-11754)
   enzyme: 2-methoxy-6-polyprenyl-1,4-benzoquinol methylase, encoded by Os01g0976600
- 3 S-adenosyl-L-methionine + a [histone H3]-L-lysine-4 => 3 S-adenosyl-L-homocysteine + a [histone H3] N6,N6,N6-trimethyl-L-lysine-4 + 3 H+ (EC 2.1.1.354; RXN-20616)
   enzyme: [histone H3]-lysine(4) N-trimethyltransferase, encoded by Os08g0290500, Os08g0205300, Os01g0655300, Os11g0300650, Os04g0429100, Os04g0423600, Os03g0704200, Os01g0218800, Os10g0410700, Os03g0168700, Os09g0556700, Os12g0613200, Os10g0506800, Os06g0209300, Os08g0180100, Os09g0101800
- S-adenosyl-L-methionine + a 3,4-dihydroxy-5-(all-trans-polyprenyl)benzoate => a 3-methoxy-4-hydroxy-5-(all-trans-polyprenyl)benzoate + S-adenosyl-L-homocysteine + H+ (EC 2.1.1.114; RXN-11757)
   enzyme: polyprenyldihydroxybenzoate methyltransferase, encoded by Os06g0152300, Os06g0152400
- S-adenosyl-L-methionine + 3,5-dihydroxyanisole => H+ + 3,5-dimethoxyphenol + S-adenosyl-L-homocysteine (EC 2.1.1; RXN-9021)
   enzyme: enzyme, encoded by Os04g0350000, Os04g0349600, Os04g0351333
- S-adenosyl-L-methionine + trans-aconitate => (E)-2-(methoxycarbonylmethyl)butenedioate + S-adenosyl-L-homocysteine (EC 2.1.1.145; 2.1.1.145-RXN)
   enzyme: trans-aconitate 3-methyltransferase, encoded by Os01g0716500, Os01g0589200
- S-methyl-L-methionine + L-selenocysteine => Se-methyl-L-selenocysteine + L-methionine + H+ (EC 2.1.1.280; RXN-14164)
   enzyme: selenocysteine Se-methyltransferase, encoded by Os10g0422200
- S-adenosyl-L-methionine + O-methyl-4-O-[2-O-methyl-α-L-fucopyranosyl-(1→3)-α-L-rhamnopyranosyl-(1→3)-2-O-methyl-α-L-rhamnopyranosyl]-hydroxybenzoate => O-methyl-4-O-[2,4-di-O-methyl-α-L-fucopyranosyl-(1→3)-α-L-rhamnopyranosyl-(1→3)-2-O-methyl-α-L-rhamnopyranosyl]-hydroxybenzoate + S-adenosyl-L-homocysteine + H+ (EC 2.1.1; RXN-17284)
   enzyme: enzyme, encoded by Os03g0566600
- N-formimino-L-glutamate + a tetrahydrofolate => 5-formimidoyltetrahydrofolate + L-glutamate (EC 2.1.2.5; GLUTAMATE-FORMIMINOTRANSFERASE-RXN)
   enzyme: glutamate formimidoyltransferase, encoded by Os03g0582000, Os06g0128000
- 2 S-adenosyl-L-methionine + a [protein]-L-arginine => 2 S-adenosyl-L-homocysteine + a [protein]-Nω,N'ω-dimethyl-L-arginine + 2 H+ (EC 2.1.1.320; RXN-17120)
   enzyme: type II protein arginine methyltransferase, encoded by Os01g0588800, Os02g0139200
- S-adenosyl-L-methionine + trans-resveratrol => S-adenosyl-L-homocysteine + pterostilbene + H+ (EC 2.1.1.240; RXN-12805)
   enzyme: trans-resveratrol di-O-methyltransferase, encoded by Os05g0515600, Os12g0441300, Os08g0454500, Os01g0753300, Os05g0515500, Os12g0441600, Os12g0444800, Os12g0445300, Os07g0462800
- 3 S-adenosyl-L-methionine + a [histone H3]-L-lysine-36 => 3 S-adenosyl-L-homocysteine + a [histone H3] N6,N6,N6-trimethyl-L-lysine-36 + 3 H+ (EC 2.1.1.359; RXN-20619)
   enzyme: [histone H3]-lysine(36) N-trimethyltransferase, encoded by Os02g0554000, Os09g0307800, Os04g0629100
- S-adenosyl-L-methionine + norajmaline => S-adenosyl-L-homocysteine + 4-methylnorajmaline (EC 2.1.1.393; RXN-19990)
   enzyme: ajmaline N-methyltransferase, encoded by Os03g0775200
- S-adenosyl-L-methionine + a uracil2634 in 25S rRNA => S-adenosyl-L-homocysteine + an N3-methyluracil2634 in 25S rRNA + H+ (EC 2.1.1.313; RXN-15846)
   enzyme: 25S rRNA (uracil(2634)-N(3))-methyltransferase, encoded by Os09g0479300, Os09g0479400
- S-adenosyl-L-methionine + 3'-O-demethyl-staurosporine => staurosporine + S-adenosyl-L-homocysteine + H+ (EC 2.1.1.139; 2.1.1.139-RXN)
   enzyme: 3'-demethylstaurosporine O-methyltransferase, encoded by Os01g0712600, Os06g0128100, Os09g0415700
- S-adenosyl-L-methionine + a cytosine2278 in 25S rRNA => S-adenosyl-L-homocysteine + a 5-methylcytosine2278 in 25S rRNA + H+ (EC 2.1.1.311; RXN-15844)
   enzyme: 25S rRNA (cytosine(2278)-C(5))-methyltransferase, encoded by Os02g0217800
- S-adenosyl-L-methionine + an N6-L-threonylcarbamoyladenine37 in tRNA => an N6-methyl-threonylcarbamoyladenosine 37 in tRNA + S-adenosyl-L-homocysteine + H+ (EC 2.1.1; RXN0-7114)
   enzyme: enzyme, encoded by Os09g0428900
- S-adenosyl-L-methionine + methanethiol => S-adenosyl-L-homocysteine + dimethyl sulfide + H+ (EC 2.1.1.334; RXN-17813)
   enzyme: methanethiol S-methyltransferase, encoded by Os04g0105300
- S-adenosyl-L-methionine + a phenolphthiotriol => S-adenosyl-L-homocysteine + a phenolphthiocerol + H+ (EC 2.1.1; RXN-17241)
   enzyme: enzyme, encoded by Os05g0472200, Os04g0692400, Os06g0103900, Os06g0712800, Os10g0510400
- S-adenosyl-L-methionine + an [sRNA]-3'-end ribonucleotide => S-adenosyl-L-homocysteine + an [sRNA]-3'-end 2'-O-methylated ribonucleotide + H+ (EC 2.1.1.386; RXN-23262)
   enzyme: small RNA 2'-O-methyltransferase, encoded by Os07g0164000
- S-adenosyl-L-methionine + 8-demethylnovobiocic acid => S-adenosyl-L-homocysteine + novobiocic acid + H+ (EC 2.1.1.284; RXN-14543)
   enzyme: 8-demethylnovobiocic acid C(8)-methyltransferase, encoded by Os03g0126300
- S-adenosyl-L-methionine + an adenine in a U6 snRNA => S-adenosyl-L-homocysteine + an N6-methyladenine in a U6 snRNA + H+ (EC 2.1.1.346; RXN-18779)
   enzyme: U6 snRNA m(6)A methyltransferase, encoded by Os02g0121200
- S-adenosyl-L-methionine + zymosterol => H+ + S-adenosyl-L-homocysteine + fecosterol (EC 2.1.1.41; RXN3O-178)
   enzyme: sterol 24-C-methyltransferase, encoded by Os04g0569400, Os07g0206700, Os01g0828300, Os03g0807600, Os08g0411200, Os11g0296900
- S-adenosyl-L-methionine + a [protein]-L-arginine => S-adenosyl-L-homocysteine + [protein]-N5-methyl-L-arginine + H+ (EC 2.1.1.322; RXN-16890)
   enzyme: type IV protein arginine methyltransferase, encoded by Os03g0761200
- S-adenosyl-L-methionine + myricetin => H+ + laricitrin + S-adenosyl-L-homocysteine (EC 2.1.1.267; RXN-8451)
   enzyme: flavonoid 3',5'-methyltransferase, encoded by Os07g0464200, Os11g0306400, Os04g0176200
- S-adenosyl-L-methionine + a 5-(methoxycarbonylmethoxy)uridine34 in tRNA => a 5-(methoxycarbonylmethoxy)-2'-O-methyluridine34 in tRNA + S-adenosyl-L-homocysteine + H+ (EC 2.1.1; RXN0-7168)
   enzyme: enzyme, encoded by Os08g0506500
- anthranilate + S-adenosyl-L-methionine => O-methyl anthranilate + S-adenosyl-L-homocysteine (EC 2.1.1.277; RXN-14453)
   enzyme: anthranilate O-methyltransferase, encoded by Os02g0719600, Os11g0256600, Os06g0243300, Os11g0260100, Os11g0259700, Os06g0244000, Os06g0241400, Os06g0242000, Os06g0242900, Os06g0243801, Os11g0256900, Os06g0311800, Os11g0257700
- S-adenosyl-L-methionine + ajmaline => S-adenosyl-L-homocysteine + 4-methylajmaline (EC 2.1.1.393; RXN-19989)
   enzyme: ajmaline N-methyltransferase, encoded by Os03g0775200
- S-adenosyl-L-methionine + a [protein]-L-arginine <=> S-adenosyl-L-homocysteine + a [protein]-Nω-methyl-L-arginine + H+ (EC 2.1.1.321; RXN-16889)
   enzyme: type III protein arginine methyltransferase, encoded by Os06g0105500
- S-adenosyl-L-methionine + C33-phthiotriol A => C34-phthiocerol A + S-adenosyl-L-homocysteine + H+ (EC 2.1.1; RXN-17228)
   enzyme: enzyme, encoded by Os05g0472200, Os04g0692400, Os06g0103900, Os06g0712800, Os10g0510400
- S-adenosyl-L-methionine + 3-(aminomethyl)indole => gramine + S-adenosyl-L-homocysteine + H+ (EC 2.1.1.340; RXN-18224)
   enzyme: 3-aminomethylindole N-methyltransferase, encoded by Os04g0175900, Os12g0202700, Os12g0199500
- 3 S-adenosyl-L-methionine + a [histone H3]-L-lysine-79 => 3 S-adenosyl-L-homocysteine + a [histone H3] N6,N6,N6-trimethyl-L-lysine-79 + 3 H+ (EC 2.1.1.360; RXN-20620)
   enzyme: [histone H3]-lysine(79) N-trimethyltransferase, encoded by Os07g0471100
- 2 S-adenosyl-L-methionine + a [protein]-L-arginine => 2 S-adenosyl-L-homocysteine + a [protein]-Nω,Nω-dimethyl-L-arginine + 2 H+ (EC 2.1.1.319; RXN-17121)
   enzyme: type I protein arginine methyltransferase, encoded by Os03g0826700, Os06g0101100, Os06g0639300, Os02g0818700, Os07g0641600, Os07g0671700, Os07g0640000, Os06g0142800, Os04g0645500, Os04g0677066, Os02g0120300, Os09g0359800, Os10g0489100
- S-adenosyl-L-methionine + a guanine1575 in 18S tRNA => S-adenosyl-L-homocysteine + an N7-methylguanine1575 in 18S rRNA (EC 2.1.1.309; RXN-15842)
   enzyme: 18S rRNA (guanine(1575)-N(7))-methyltransferase, encoded by Os02g0804300
- S-adenosyl-L-methionine + putrescine => H+ + S-adenosyl-L-homocysteine + N-methylputrescine (EC 2.1.1.53; PUTRESCINE-N-METHYLTRANSFERASE-RXN)
   enzyme: putrescine N-methyltransferase, encoded by Os09g0530600
- S-adenosyl-L-methionine + tricetin => tricin + S-adenosyl-L-homocysteine + H+ (EC 2.1.1.175; RXN-13196)
   enzyme: tricin synthase, encoded by ROMT-15; evidence: PMID 16412485, 17943312. Note: The ROMT-15 gene was one of 19 genes an O-methyltransferase (OMT) domain found in the rice genome. It was one of only two class I OMTs, which resemble EC 2.1.1.104, caffeoyl-CoA O-methyltransferase. Real-time PCR showed that the gene was expressed in stem and roots more than in other tissues [PMID 16412485]. The gene was later cloned with as a glutathione S-transferase (GST) tag and expressed in Escherichia coli, and the recombinant protein was purified. Assays with potential substrates showed that the enzyme was active with both trans-caffeoyl-CoA and flavonoids. had the highest activity with 7,8-dihydroxyflavone, followed by myricetin, trans-caffeoyl-CoA, luteolin, tricetin, and 5-hydroxyferulate [PMID 17943312]. The enzyme could not utilize the flavanones (2S)-naringenin, (+)-taxifolin and (2S)-eriodictyol, the flavone apigenin, and the flavonol kaempferol, suggesting that 2,3-double bond and hydroxyl groups at positions 3' and 4' are both required for catalytic activity [PMID 17943312]. When acting on most flavonoids, the enzyme catalyzed a 3'-hydroxylation. However, after acting on tricetin and on myricetin, forming selgin and laricitrin, respectively, the enzyme catalyzed the 5'-hydroxylation of the prduct, forming tricin and syringetin, respectively. This activity is known as EC 2.1.1.175, tricin synthase. Unlike the wheat enzyme EC 2.1.1.169, tricetin 3′,4′,5′-O-trimethyltransferase, the enzyme did not catalyze a third hydroxylation reaction on tricin [PMID 17943312]. The activity of the enzyme is metal-dependent, and Mg2+ is the best cation for catalytic activity, followed by Co2+ and Mn2+ [PMID 17943312].
- S-adenosyl-L-methionine + erythromycin C => S-adenosyl-L-homocysteine + erythromycin A + H+ (EC 2.1.1.254; RXN-12923)
   enzyme: erythromycin 3''-O-methyltransferase, encoded by Os10g0181600
- S-adenosyl-L-methionine + a 3-demethyubiquinol => a ubiquinol + S-adenosyl-L-homocysteine + H+ (EC 2.1.1.64; RXN-11758)
   enzyme: 3-demethylubiquinol 3-O-methyltransferase, encoded by Os06g0152300, Os06g0152400
- S-adenosyl-L-methionine + a [calmodulin] L-lysine => a [calmodulin] N6-methyl-L-lysine + S-adenosyl-L-homocysteine + 2 H+ (EC 2.1.1.60; 2.1.1.60-RXN)
   enzyme: calmodulin-lysine N-methyltransferase, encoded by Os07g0569500, Os03g0243800, Os05g0564100
- S-adenosyl-L-methionine + (2E,6E)-farnesoate => methyl (2E,6E)-farnesoate + S-adenosyl-L-homocysteine (EC 2.1.1.325; RXN-11587)
   enzyme: juvenile hormone-III synthase, encoded by Os02g0750500
- S-adenosyl-L-methionine + [glucuronoxylan] D-glucuronate => [glucuronoxylan] 4-O-methyl-D-glucuronate + S-adenosyl-L-homocysteine + H+ (EC 2.1.1.112; GLUCURONOXYLAN-4-O-METHYLTRANSFERASE-RXN)
   enzyme: glucuronoxylan 4-O-methyltransferase, encoded by Os11g0242600, Os12g0204500, Os11g0490100
- S-adenosyl-L-methionine + a [histone H3]-L-lysine-4 => S-adenosyl-L-homocysteine + a [histone H3]-N6,N6-dimethyl-L-lysine-4 + H+ (EC 2.1.1.370; RXN-21595)
   enzyme: [histone H3]-lysine(4) N-dimethyltransferase, encoded by Os02g0611300
- S-adenosyl-L-methionine + apigenin => S-adenosyl-L-homocysteine + genkwanin (EC 2.1.1; RXN-14661)
   enzyme: enzyme, encoded by Os11g0304050, Os11g0303600, Os08g0454500, Os11g0307300, Os11g0305400, Os11g0306300, Os08g0290700
- S-adenosyl-L-methionine + a [histone H3]-L-lysine-36 => S-adenosyl-L-homocysteine + a [histone H3] N6,N6-dimethyl-L-lysine-36 + H+ (EC 2.1.1.357; RXN-20652)
   enzyme: [histone H3]-lysine(36) N-dimethyltransferase, encoded by Os01g0772150, Os12g0613200
- S-adenosyl-L-methionine + a 3'-hydroxyflavone => a 3'-methoxyflavone + S-adenosyl-L-homocysteine (EC 2.1.1.42; RXN-12617)
   enzyme: flavonoid 3',5'-O-methyltransferase 1, encoded by ROMT-9 (Os08g0157500); evidence: PMID 8651913, 16412485, 26082402, 17943312. Note: The ROMT-9 gene of rice was the second rice O-methyltransferase (OMT)-encoding gene to be characterized, after the NOMT gene, which encodes EC 2.1.1.232, naringenin 7-O-methyltransferase and participates in sakuranetin biosynthesis [PMID 8651913]. The ROMT-9 gene was one of 19 genes containing a class 2 OMT domain found in the rice genome. It has the same binding site as EC 2.1.1.68, caffeate O-methyltransferase from Medicago sativa except for one amino-acid difference, an L-valine instead of an L-isoleucine. The gene was expressed in root, stem and leaf tissue [PMID 16412485]. The gene was amplified from cDNA with a His6 tag and expressed in Escherichia coli, and the recombinant protein was purified to near homogeneity. Incubation of the purified protein with several substrates showed that it methylated 3'-hydroxylated flavonoids, including the flavanols (-)-catechin, myricetin and (+)-taxifolin, the flavanone (2S)-eriodictyol, and the flavones quercetin and luteolin, but not on flavonoids that lacked a 3'-OH group. Analysis of the products confirmed that they were methylated on the 3'-OH group. Kinetic analysis determined that the enzyme prefers flavonol or flavone to flavanone substrates [PMID 16412485]. The enzyme was also unable to act on tamarixetin, (a quercetin derivative with a 4' methoxy group), but could act on rhamnetin (a quercetin derivative with a 7-methoxy group). In that study it was reported that the enzyme could transfer only one methyl group to myricetin (which also contains a 5'-OH group) and could not produce further methylation in other positions ad thus the enzyme was defined as a flavonoid 3'-O-methyltransferase [PMID 16412485]. A subsequent study determined that ROMT-9 participates in tricin biosynthesis in rice. A rice T-DNA insertion mutant for ROMT-9 showed 46% reduction in tricin accumulation compared with the wild-type, while luteolin and selgin were increased by 6 and 9.5 times, respectively. Interestingly, incubation of the purified methyltransferase with selgin resulted in its conversion to tricin, suggesting that ROMT-9 also has 5'-hydroxylase activity, contradictory to the previous report [PMID 26082402]. However, it is possible that other methyltransferases are responsible for the 5'-hydroxylation reaction, as both ROMT-15 and -ROMT-17were reported to hydroxylate myricetin and tricetin on both the 3' and the 5' hydroxyl groups [PMID 17943312]. EC 2.1.1.267, flavonoid 3′,5′-methyltransferase
- S-adenosyl-L-methionine + a phosphatidylethanolamine => a phosphatidyl-N-methylethanolamine + S-adenosyl-L-homocysteine + H+ (EC 2.1.1.17; 2.1.1.17-RXN)
   enzyme: phosphatidylethanolamine N-methyltransferase, encoded by Os07g0692401
